EMBL GEMs Bifidobacterium biavatii DSM 23969: Galactose metabolism
Organism: Bifidobacterium biavatii DSM 23969
4 reactions and 4 genes.
The model file names no subsystems; reactions are grouped by the subsystem or pathway that their identifiers have in BiGG, VMH, KEGG or MetaCyc, so a group may be only a fragment of its pathway.

reaction | equation | compartment | EC | gene rule | PMID
Galactose 1 phosphate uridylyltransferase | Alpha-D-Galactose 1-phosphate + H+ + UTP <-> Diphosphate + UDPgalactose | cytosol | 2.7.7.64 | WP_033495810.1 or WP_051923933.1 | -
Raffinose galactohydrolase | H2O + Raffinose -> D-Galactose + Sucrose | cytosol | 3.2.1.22 | WP_033492825.1 | -
Beta-glucuronidase (tryptophanyl) | H2O + Tryptophanyl-beta-D-glucuronide -> D-Glucuronate + H+ + L-Tryptophan | cytosol | - | WP_051923972.1 | -
Glucuronosyltransferase (tryptophanyl) | L-Tryptophan + UDP-D-glucuronate <-> UDP + Tryptophanyl-beta-D-glucuronide | cytosol | - | - | -

Genes: WP_033495810.1, WP_051923933.1, WP_051923972.1, WP_033492825.1